L-kynurenine degradation in Flavobacterium haoranii

Class: Amino-acid degradation. Proteins placed by automatic annotation (unreviewed entries).

Sub-pathway: L-alanine and anthranilate from L-kynurenine
Step 1 of 1: kynureninase (EC 3.7.1.3). Genes: kynU (SAMN05444337_0610, A0A1M6DDA2)
  3-hydroxy-L-kynurenine + H2O = 3-hydroxyanthranilate + L-alanine + H(+) [RHEA:25143]
  L-kynurenine + H2O = anthranilate + L-alanine + H(+) [RHEA:16813]
